Organism: Spirodela polyrhiza
Source: SpirodelaCyc enzyme list, placed on PMN pathways by enzyme name (computationally predicted pathway/genome database)

Reaction steps:
1. ternatin C5 + 1-O-coumaroyl-β-D-glucose => ternatin C3 + D-glucopyranose (EC 2.3.1.-)
   enzyme: delphinidin 3-(6\"-malonyl)glucoside-3',5'-diglucoside 6\"'-p-coumaroyltransferase, encoded by SPIPO2G0111600, SPIPO2G0113000

Genes (2): SPIPO2G0111600, SPIPO2G0113000

This is the pathway ternatin C3 biosynthesis

Identifier: PWY-7280
Pathway class: Anthocyanin Biosynthesis
Linked pathways: ternatin C5 -> ternatin C5 biosynthesis
Expected taxonomic range: Magnoliopsida
Expected taxonomic range: Magnoliopsida
References: PMID 12482461, 14568080, 8991946, 9834153, 20054474

Summary (from the reference record of this pathway):
Ternatins are a group of 15 polyacetylated delphinidin glucosides that confer blue color to the petals of butterfly pea (Clitoria ternatea). The general structure of ternatins consists of malonylated delphinidin 3,3',5'-triglucosides having 3',5'-side chains with alternating D-glucose and p-coumaric acid units of varying lengths [PMID 8991946] [PMID 12482461]. Ternatins are categorized into three major groups, the A, B and D series that are characterized by either two D-glucose attached to the 3' and 5' position of the B-ring (A-series), a D-glucose and an acylated (p-coumaric acid) glucose chain (B-series) or two acylated glucose units (D-series) affixed to this position [PMID 9834153]. The variation of flower color depends on the chemical composition of the involved anthocyanins [PMID 20054474]. The blue flower color of butterfly-pea changes to other hues, such as mauve and white because of the lack of ternatins that contain acylated glucose units and an overall decreased content of anthocyanins [PMID 14568080]. The simplest ternatin is ternatin C5 (see ternatin C5 biosynthesis), which is the starting point for the formation of more complex ternatins, such as ternatin C3 (this pathway) and the most complex ternatin A1 and its intermediates. Ternatin C3 is an intermediate towards the formation of ternatin A1 which is formed through a series of acylation and glucosylation steps, however, the actual sequence and corresponding enzymes of this pathway remain to be characterized. The enzyme catalyzing the acylation of ternatin C5 to form ternatin C3 has been purified and cloned from petals of Clitoria ternatea and shown to belong to the class of serine carboxypeptide like acyltransferases utilizing 1-O-(4-coumaroyl)-β-D-glucose as acyl donor.
